A KEGG organism pathway
Organism: Acetobacter orientalis (Prokaryotes > Bacteria > Alphaproteobacteria > Acetobacter)
Derived from the reference map by orthology, which does not show that the pathway is active here.

[Reactions]
- L-Tyrosine <=> 3-(4-Hydroxyphenyl)pyruvate. L-Tyrosine + 2-Oxoglutarate <=> 3-(4-Hydroxyphenyl)pyruvate + L-Glutamate (R00734, EC 2.6.1.1, 2.6.1.9). Catalysed by aspartate aminotransferase: AcetOri_orf04558, AcetOri_orf04562; histidinol-phosphate aminotransferase: AcetOri_orf01931.
- Prephenate => 3-(4-Hydroxyphenyl)pyruvate. Prephenate + NAD+ <=> 3-(4-Hydroxyphenyl)pyruvate + CO2 + NADH + H+ (R01728, EC 1.3.1.12). Catalysed by cyclohexadieny/prephenate dehydrogenase: AcetOri_orf02389.

This pathway is Novobiocin biosynthesis - Acetobacter orientalis.
KEGG pathway aot00401
Class: Metabolism > Biosynthesis of other secondary metabolites
